USP17L19: predicted functional interactions
Reactome functional interaction network. Organism: Homo sapiens.

USP17L19 has a predicted functional interaction (classifier score) with USP11 (0.92), USP14 (0.90), USP32 (0.90), USP4 (0.90), USP51 (0.90), USP6 (0.90).